Organism: Vanilla planifolia
Source: MapMan bin assignment (PLAZA 5.0)

Scaffold protein (1):
HPP92_001974

Factor (1):
HPP92_013588

Factor (2):
HPP92_014947, HPP92_014982

Chaperone (3):
HPP92_014393, HPP92_018963, HPP92_025413

Chaperone (1):
HPP92_018252

MapMan bin: Coenzyme metabolism > iron-sulfur cluster assembly machinery > mitochondrial ISC system > transfer phase
Identifier: 7.11.2.2
Parent bin: Coenzyme metabolism > iron-sulfur cluster assembly machinery > mitochondrial ISC system
Child terms with annotated genes: Coenzyme metabolism > iron-sulfur cluster assembly machinery > mitochondrial ISC system > transfer phase > scaffold protein (NFU4/5) (1); Coenzyme metabolism > iron-sulfur cluster assembly machinery > mitochondrial ISC system > transfer phase > assembly factor (INDL) (1); Coenzyme metabolism > iron-sulfur cluster assembly machinery > mitochondrial ISC system > transfer phase > assembly factor (IBA57) (2); Coenzyme metabolism > iron-sulfur cluster assembly machinery > mitochondrial ISC system > transfer phase > chaperone (HSCA) (3); Coenzyme metabolism > iron-sulfur cluster assembly machinery > mitochondrial ISC system > transfer phase > chaperone (HSCB) (1)
